Alanine, aspartate and glutamate metabolism - Natronosalvus halobius
KEGG pathway halv00250
Organism: Natronosalvus halobius (Prokaryotes > Archaea > Methanobacteriota > Natronosalvus)
Genes are placed on KEGG's reference pathway by orthology. The organism may not use every step.
Class: Metabolism > Amino acid metabolism

GABA (gamma-Aminobutyrate) shunt (module M00027, partly present):
(1) L-Glutamate => 4-Aminobutanoate. Reaction R00261. No gene is listed for this step.
(2) 4-Aminobutanoate <=> Succinate semialdehyde. 4-Aminobutanoate + 2-Oxoglutarate <=> Succinate semialdehyde + L-Glutamate (R01648, EC 2.6.1.19). Catalysed by 4-aminobutyrate aminotransferase: NGM15_03400, NGM15_13070; 4-aminobutyrate aminotransferase / (S)-3-amino-2-methylpropionate transaminase / 5-aminovalerate transaminase: NGM15_17455.
(3) Succinate semialdehyde => Succinate. Succinate semialdehyde + NAD+ + H2O <=> Succinate + NADH + H+ (R00713, EC 1.2.1.16). Catalysed by succinate-semialdehyde dehydrogenase / glutarate-semialdehyde dehydrogenase: NGM15_15925. Alternatively: Succinate semialdehyde + NADP+ + H2O <=> Succinate + NADPH + H+ (R00714, EC 1.2.1.16, 1.2.1.79). Catalysed by succinate-semialdehyde dehydrogenase / glutarate-semialdehyde dehydrogenase: NGM15_15925.

Further reactions:
- L-Glutamate <=> Ammonia + 2-Oxoglutarate. L-Glutamate + NAD+ + H2O <=> 2-Oxoglutarate + Ammonia + NADH + H+ (R00243, EC 1.4.1.3). Catalysed by glutamate dehydrogenase (NAD(P)+): NGM15_08605, NGM15_08615.
- L-Glutamate <=> Ammonia + 2-Oxoglutarate. L-Glutamate + NADP+ + H2O <=> 2-Oxoglutarate + Ammonia + NADPH + H+ (R00248, EC 1.4.1.3). Catalysed by glutamate dehydrogenase (NAD(P)+): NGM15_08605, NGM15_08615.
- L-Glutamate => L-Glutamine. ATP + L-Glutamate + Ammonia <=> ADP + Orthophosphate + L-Glutamine (R00253, EC 6.3.1.2). Catalysed by glutamine synthetase: glnA (NGM15_14015).
- L-Glutamine => Ammonia + L-Glutamate. L-Glutamine + H2O <=> L-Glutamate + Ammonia (R00256, EC 3.5.1.2, 6.3.5.5). Catalysed by carbamoyl-phosphate synthase large subunit: carB (NGM15_01945); carbamoyl-phosphate synthase small subunit: carA (NGM15_14580); phosphoribosylformylglycinamidine synthase subunit PurQ / glutaminase: purQ (NGM15_14615).
- L-Glutamine => Carbamoyl phosphate. 2 ATP + L-Glutamine + HCO3- + H2O <=> 2 ADP + Orthophosphate + L-Glutamate + Carbamoyl phosphate (R00575, EC 6.3.5.5). Catalysed by carbamoyl-phosphate synthase large subunit: carB; carbamoyl-phosphate synthase small subunit: carA.
- L-Glutamine => D-Glucosamine 6-phosphate. L-Glutamine + D-Fructose 6-phosphate <=> L-Glutamate + D-Glucosamine 6-phosphate (R00768, EC 2.6.1.16). Catalysed by glutamine---fructose-6-phosphate transaminase (isomerizing): glmS (NGM15_01040), glmS (NGM15_12155), glmS (NGM15_14485).
- L-Glutamine => 5-Phosphoribosylamine. 5-Phosphoribosylamine + Diphosphate + L-Glutamate <=> L-Glutamine + 5-Phospho-alpha-D-ribose 1-diphosphate + H2O (R01072, EC 2.4.2.14). Catalysed by amidophosphoribosyltransferase: purF (NGM15_08790).
- Pyruvate => L-Alanine. L-Alanine + NAD+ + H2O <=> Pyruvate + Ammonia + NADH + H+ (R00396, EC 1.4.1.1). Catalysed by alanine dehydrogenase: NGM15_11205, NGM15_13975, NGM15_17565.
- L-Alanine => Pyruvate. L-Alanine + Glyoxylate <=> Pyruvate + Glycine (R00369, EC 2.6.1.44). Catalysed by alanine-glyoxylate transaminase / serine-glyoxylate transaminase / serine-pyruvate transaminase: NGM15_05775.
- L-Aspartate <=> Oxaloacetate. L-Aspartate + 2-Oxoglutarate <=> Oxaloacetate + L-Glutamate (R00355, EC 2.6.1.1). Catalysed by aspartate aminotransferase: NGM15_02980, NGM15_07910, NGM15_08810.
- L-Aspartate => Oxaloacetate. L-Aspartate + H2O + Oxygen <=> Oxaloacetate + Ammonia + Hydrogen peroxide (R00357, EC 1.4.3.16). Catalysed by L-aspartate oxidase: NGM15_11710.
- L-Asparagine => L-Aspartate. L-Asparagine + H2O <=> L-Aspartate + Ammonia (R00485, EC 3.5.1.1). Catalysed by L-asparaginase / beta-aspartyl-peptidase: NGM15_13900.
- L-Aspartate <=> L-Asparagine. ATP + L-Aspartate + L-Glutamine + H2O <=> AMP + Diphosphate + L-Asparagine + L-Glutamate (R00578, EC 6.3.5.4). Catalysed by asparagine synthase (glutamine-hydrolysing): NGM15_06075, NGM15_10955, asnB (NGM15_11680).
- L-Aspartate => N6-(1,2-Dicarboxyethyl)-AMP. GTP + IMP + L-Aspartate <=> GDP + Orthophosphate + N6-(1,2-Dicarboxyethyl)-AMP (R01135, EC 6.3.4.4). Catalysed by adenylosuccinate synthase: NGM15_05910.
- N6-(1,2-Dicarboxyethyl)-AMP => Fumarate. N6-(1,2-Dicarboxyethyl)-AMP <=> Fumarate + AMP (R01083, EC 4.3.2.2). Catalysed by adenylosuccinate lyase: purB (NGM15_11155).
- L-Aspartate => N-Carbamoyl-L-aspartate. Carbamoyl phosphate + L-Aspartate <=> Orthophosphate + N-Carbamoyl-L-aspartate (R01397, EC 2.1.3.2). Catalysed by aspartate carbamoyltransferase catalytic subunit: pyrB (NGM15_05865); aspartate carbamoyltransferase regulatory subunit: pyrI (NGM15_05860).
- L-Aspartate => N-(L-Arginino)succinate. ATP + L-Citrulline + L-Aspartate <=> AMP + Diphosphate + N-(L-Arginino)succinate (R01954, EC 6.3.4.5). Catalysed by argininosuccinate synthase: NGM15_14795.
- N-(L-Arginino)succinate => Fumarate. N-(L-Arginino)succinate <=> Fumarate + L-Arginine (R01086, EC 4.3.2.1). Catalysed by argininosuccinate lyase: argH (NGM15_14800).
